Sulfur metabolism - Cohnella cholangitidis
KEGG pathway cchl00920
Organism: Cohnella cholangitidis (Prokaryotes > Bacteria > Bacilli > Cohnella)
Genes are placed on KEGG's reference pathway by orthology. The organism may not use every step.
Only part of this genome's gene assignments is listed here.
Class: Metabolism > Energy metabolism

Sulfur is an essential element for life and the metabolism of organic sulfur compounds plays an important role in the global sulfur cycle. Sulfur occurs in various oxidation states ranging from +6 in sulfate to -2 in sulfide (H2S). Sulfate reduction can occur in both an energy consuming assimilatory pathway and an energy producing dissimilatory pathway. The assimilatory pathway, which is found in a wide range of organisms, produces reduced sulfur compounds for the biosynthesis of S-containing amino acids and does not lead to direct excretion of sulfide. In the dissimilatory pathway, which is restricted to obligatory anaerobic bacterial and archaeal lineages, sulfate (or sulfur) is the terminal electron acceptor of the respiratory chain producing large quantities of inorganic sulfide. Both pathways start from the activation of sulfate by reaction with ATP to form adenylyl sulfate (APS). In the assimilatory pathway APS is converted to 3'-phosphoadenylyl sulfate (PAPS) and then reduced to sulfite, and sulfite is further reduced to sulfide by the assimilatory sulfite reductase. In the dissimilatory pathway APS is directly reduced to sulfite, and sulfite is further reduced to sulfide by the dissimilatory sulfite reductase. The capacity for oxidation of sulfur is quite widespread among bacteria and archaea, comprising phototrophs and chemolithoautotrophs. The SOX (sulfur-oxidation) system is a well-known sulfur oxidation pathway and is found in both photosynthetic and non-photosynthetic sulfur-oxidizing bacteria. Green sulfur bacteria and purple sulfur bacteria carry out anoxygenic photosynthesis with reduced sulfur compounds such as sulfide and elemental sulfur, as well as thiosulfate (in some species with the SOX system), as the electron donor for photoautotrophic growth. In some chemolithoautotrophic sulfur oxidizers (such as Thiobacillus denitrificans), it has been suggested that dissimilatory sulfur reduction enzymes operate in the reverse direction, forming a sulfur oxidation pathway from sulfite to APS and then to sulfate.

Cysteine biosynthesis, serine => cysteine (module M00021, complete in this genome):
1) L-Serine => O-Acetyl-L-serine. L-Serine + Acetyl-CoA <=> O-Acetyl-L-serine + CoA (R00586, EC 2.3.1.30). Catalysed by serine O-acetyltransferase: cysE (FPL14_10670).
2) O-Acetyl-L-serine + Hydrogen sulfide => L-Cysteine. O-Acetyl-L-serine + Hydrogen sulfide <=> L-Cysteine + Acetate (R00897, EC 2.5.1.47). Catalysed by cysteine synthase: cysK (FPL14_14500), cysK (FPL14_28665).

Further reactions:
- Sulfate <=> Adenylyl sulfate. ATP + Sulfate <=> Diphosphate + Adenylyl sulfate (R00529, EC 2.7.7.4). Catalysed by sulfate adenylyltransferase: sat (FPL14_10380).
- Adenylyl sulfate => 3'-Phosphoadenylyl sulfate. ATP + Adenylyl sulfate <=> ADP + 3'-Phosphoadenylyl sulfate (R00509, EC 2.7.1.25). Catalysed by adenylylsulfate kinase: cysC (FPL14_06925).
- 3'-Phosphoadenylyl sulfate => Adenylyl sulfate. 3'-Phosphoadenylyl sulfate + H2O <=> Adenylyl sulfate + Orthophosphate (R00508, EC 3.1.3.7). Catalysed by bifunctional oligoribonuclease and PAP phosphatase NrnA: FPL14_02090.
- O-Succinyl-L-homoserine + Hydrogen sulfide => Succinate + L-Homocysteine. O-Succinyl-L-homoserine + Hydrogen sulfide <=> L-Homocysteine + Succinate (R01288, EC 2.5.1.48). Catalysed by cystathionine gamma-synthase: FPL14_21660.
- L-Homoserine => O-Succinyl-L-homoserine. Succinyl-CoA + L-Homoserine <=> CoA + O-Succinyl-L-homoserine (R01777, EC 2.3.1.46). Catalysed by homoserine O-succinyltransferase/O-acetyltransferase: metA (FPL14_21655).
- Alkanesulfonate => Sulfite. Alkanesulfonate + Reduced FMN + Oxygen <=> Aldehyde + FMN + Sulfite + H2O (R07210, EC 1.14.14.5). Catalysed by FMN reductase: ssuE (FPL14_22030); alkanesulfonate monooxygenase: ssuD (FPL14_12070), ssuD (FPL14_21610), ssuD (FPL14_22955).
- Methanesulfonic acid => Sulfite. Methanesulfonic acid + Reduced FMN + Oxygen <=> FMN + Sulfite + H2O + Formaldehyde (R10206, EC 1.14.14.34, 1.14.14.5). Catalysed by FMN reductase: ssuE; alkanesulfonate monooxygenase: ssuD.

Other genes on the map:
- cysT (FPL14_06385): sulfate/thiosulfate transport system permease protein [K02046]
- cysT (FPL14_21055): sulfate/thiosulfate transport system permease protein [K02046]
- FPL14_22950: ABC transporter permease [K15552]
- FPL14_12065: sulfonate ABC transporter substrate-binding protein [K15553]
- FPL14_06390: sulfate ABC transporter substrate-binding protein [K23163]
- FPL14_09300: sulfate ABC transporter substrate-binding protein [K23163]
- FPL14_21070: sulfate ABC transporter substrate-binding protein [K23163]

Modules complete in this genome:
- Cysteine biosynthesis, serine => cysteine (M00021)
